Organism: Shimwellia blattae DSM 4481 = NBRC 105725. Proteins placed by automatic annotation (unreviewed entries).

Sub-pathway: L-glutamate from L-proline
Step 2 of 2: L-glutamate gamma-semialdehyde dehydrogenase (EC 1.2.1.88); proline dehydrogenase (EC 1.5.5.2). Genes: putA (EBL_c24520, I2BAI5)
  L-glutamate 5-semialdehyde + NAD(+) + H2O = L-glutamate + NADH + 2 H(+) [RHEA:30235]
  L-proline + a quinone = (S)-1-pyrroline-5-carboxylate + a quinol + H(+) [RHEA:23784]

Pathway: L-proline degradation into L-glutamate (amino-acid degradation) in Shimwellia blattae DSM 4481 = NBRC 105725.
